Organism: Phytoactinopolyspora halotolerans. Proteins placed by automatic annotation (unreviewed entries).

Sub-pathway: D-xylulose 5-phosphate from L-arabinose (bacterial route)
Step 1 of 3: L-arabinose isomerase (EC 5.3.1.4). Genes: araA (G1H10_01415, A0A6L9S2J1)
  beta-L-arabinopyranose = L-ribulose [RHEA:14821]
Step 2 of 3: ribulokinase (EC 2.7.1.16). Genes: araB (G1H10_01425, A0A6L9S111)
  D-ribulose + ATP = D-ribulose 5-phosphate + ADP + H(+) [RHEA:17601]
  L-ribulose + ATP = L-ribulose 5-phosphate + ADP + H(+) [RHEA:22072]

Pathway: L-arabinose degradation via L-ribulose (carbohydrate degradation) in Phytoactinopolyspora halotolerans.
